A KEGG organism pathway
Organism: Streptomyces vietnamensis (Prokaryotes > Bacteria > Actinomycetota > Streptomyces)
The steps and any description are KEGG's general ones. This genome's genes are matched to them by orthology.

## Reaction sequence 1
1) L-Aspartate => 4-Phospho-L-aspartate. ATP + L-Aspartate <=> ADP + 4-Phospho-L-aspartate (R00480, EC 2.7.2.4). Catalysed by aspartate kinase: SVTN_17485.
2) 4-Phospho-L-aspartate => L-Aspartate 4-semialdehyde. L-Aspartate 4-semialdehyde + Orthophosphate + NADP+ <=> 4-Phospho-L-aspartate + NADPH + H+ (R02291, EC 1.2.1.11). Catalysed by aspartate-semialdehyde dehydrogenase: SVTN_13085, SVTN_17480.
3) L-Aspartate 4-semialdehyde <=> L-Homoserine. L-Homoserine + NAD+ <=> L-Aspartate 4-semialdehyde + NADH + H+ (R01773, EC 1.1.1.3). Catalysed by homoserine dehydrogenase: SVTN_25805. Alternatively: L-Homoserine + NADP+ <=> L-Aspartate 4-semialdehyde + NADPH + H+ (R01775, EC 1.1.1.3). Catalysed by homoserine dehydrogenase: SVTN_25805.
4) L-Homoserine => O-Phospho-L-homoserine. ATP + L-Homoserine <=> ADP + O-Phospho-L-homoserine (R01771, EC 2.7.1.39). Catalysed by homoserine kinase: SVTN_25815.
5) O-Phospho-L-homoserine => L-Threonine. O-Phospho-L-homoserine + H2O <=> L-Threonine + Orthophosphate (R01466, EC 4.2.3.1). Catalysed by threonine synthase: SVTN_20980, SVTN_24640, SVTN_25810.

## Reaction sequence 2
1) L-Aspartate => 4-Phospho-L-aspartate. Reaction R00480 (SVTN_17485), as in step 1 of reaction sequence 1.
2) 4-Phospho-L-aspartate => L-Aspartate 4-semialdehyde. Reaction R02291 (SVTN_13085, SVTN_17480), as in step 2 of reaction sequence 1.
3) L-Aspartate 4-semialdehyde => L-2,4-Diaminobutanoate. L-Glutamate + L-Aspartate 4-semialdehyde <=> 2-Oxoglutarate + L-2,4-Diaminobutanoate (R06977, EC 2.6.1.76). Catalysed by diaminobutyrate-2-oxoglutarate transaminase: SVTN_02530, SVTN_28030.
4) L-2,4-Diaminobutanoate => N(gamma)-Acetyldiaminobutyrate. L-2,4-Diaminobutanoate + Acetyl-CoA <=> N(gamma)-Acetyldiaminobutyrate + CoA (R06978, EC 2.3.1.178). Catalysed by L-2,4-diaminobutyric acid acetyltransferase: SVTN_02525.
5) N(gamma)-Acetyldiaminobutyrate => Ectoine. N(gamma)-Acetyldiaminobutyrate <=> H2O + Ectoine (R06979, EC 4.2.1.108). Catalysed by L-ectoine synthase: ectC (SVTN_02535).

## Reaction sequence 3
1) 3-Phospho-D-glycerate <=> 3-Phosphonooxypyruvate. 3-Phospho-D-glycerate + NAD+ <=> 3-Phosphonooxypyruvate + NADH + H+ (R01513, EC 1.1.1.95). Catalysed by D-3-phosphoglycerate dehydrogenase / 2-oxoglutarate reductase: SVTN_26680.
2) 3-Phosphonooxypyruvate <=> O-Phospho-L-serine. O-Phospho-L-serine + 2-Oxoglutarate <=> 3-Phosphonooxypyruvate + L-Glutamate (R04173, EC 2.6.1.52). Catalysed by phosphoserine aminotransferase: SVTN_21630.
3) O-Phospho-L-serine => L-Serine. O-Phospho-L-serine + H2O <=> L-Serine + Orthophosphate (R00582, EC 3.1.3.3). Catalysed by phosphoserine phosphatase: SVTN_08695, SVTN_19145.

## Reaction sequence 4
1) Choline => Betaine aldehyde. Choline + Acceptor <=> Betaine aldehyde + Reduced acceptor (R01025, EC 1.1.99.1). Catalysed by choline dehydrogenase: SVTN_36995.
2) Betaine aldehyde => Betaine. Betaine aldehyde + NAD+ + H2O <=> Betaine + NADH + 2 H+ (R02565, EC 1.2.1.8). Catalysed by betaine-aldehyde dehydrogenase: SVTN_27335, SVTN_27395, SVTN_36625, SVTN_37010. Alternatively: Betaine aldehyde + NADP+ + H2O <=> Betaine + NADPH + 2 H+ (R02566, EC 1.2.1.8). Catalysed by betaine-aldehyde dehydrogenase: SVTN_27335, SVTN_27395, SVTN_36625, SVTN_37010.

## Reaction sequence 5
1) Glycine + Lipoylprotein <=> [Protein]-S8-aminomethyldihydrolipoyllysine + CO2 (R03425, EC 1.4.4.2). Catalysed by glycine cleavage system P protein (glycine dehydrogenase): SVTN_06220.
2) [Protein]-S8-aminomethyldihydrolipoyllysine + Tetrahydrofolate <=> Dihydrolipoylprotein + 5,10-Methylenetetrahydrofolate + Ammonia (R04125, EC 2.1.2.10). Catalysed by glycine cleavage system T protein (aminomethyltransferase): SVTN_26490.
3) Dihydrolipoylprotein => Lipoylprotein. Dihydrolipoylprotein + NAD+ <=> Lipoylprotein + NADH + H+ (R03815, EC 1.8.1.4). Catalysed by dihydrolipoyl dehydrogenase: SVTN_10600, SVTN_19360.
4) From the substrate of step 2: Glycine + Tetrahydrofolate => Ammonia + 5,10-Methylenetetrahydrofolate. Glycine + Tetrahydrofolate + NAD+ <=> 5,10-Methylenetetrahydrofolate + Ammonia + CO2 + NADH + H+ (R01221, EC 1.4.1.27). Catalysed by glycine cleavage system P protein (glycine dehydrogenase): SVTN_06220; dihydrolipoyl dehydrogenase: SVTN_10600, SVTN_19360; glycine cleavage system T protein (aminomethyltransferase): SVTN_26490; glycine cleavage system H protein: SVTN_18305, SVTN_26485.

## Reaction sequence 6
1) L-Serine + L-Homocysteine => L-Cystathionine. L-Serine + L-Homocysteine <=> L-Cystathionine + H2O (R01290, EC 4.2.1.22). Catalysed by cystathionine beta-synthase: SVTN_15040.
2) L-Cystathionine <=> L-Cysteine. L-Cystathionine + H2O <=> L-Cysteine + Ammonia + 2-Oxobutanoate (R01001, EC 4.4.1.1). Catalysed by cystathionine gamma-lyase: SVTN_19165.

## Reaction sequence 7 (genes listed for only part of it)
1) Betaine => N,N-Dimethylglycine. Reaction R13016. No gene is listed for this step.
2) N,N-Dimethylglycine => Sarcosine. N,N-Dimethylglycine + Tetrahydrofolate + Oxygen <=> Sarcosine + 5,10-Methylenetetrahydrofolate + Hydrogen peroxide (R01564, EC 1.5.3.10). Catalysed by dimethylglycine oxidase: SVTN_37030.
3) Sarcosine => Glycine. Sarcosine + H2O + Oxygen <=> Glycine + Formaldehyde + Hydrogen peroxide (R00610, EC 1.5.3.1). Catalysed by sarcosine oxidase, subunit alpha: SVTN_37045; sarcosine oxidase, subunit beta: SVTN_37040; sarcosine oxidase, subunit gamma: SVTN_37050. Alternatively: Sarcosine + Tetrahydrofolate + Oxygen <=> Glycine + 5,10-Methylenetetrahydrofolate + Hydrogen peroxide (R12967, EC 1.5.3.24). Catalysed by sarcosine oxidase, subunit alpha: SVTN_37045; sarcosine oxidase, subunit beta: SVTN_37040; sarcosine oxidase, subunit gamma: SVTN_37050.
4) Glycine <=> L-Serine. 5,10-Methylenetetrahydrofolate + Glycine + H2O <=> Tetrahydrofolate + L-Serine (R00945, EC 2.1.2.1). Catalysed by glycine hydroxymethyltransferase: glyA (SVTN_23445), SVTN_25855, SVTN_26480, SVTN_37035.
5) L-Serine => Pyruvate. L-Serine <=> Pyruvate + Ammonia (R00220, EC 4.3.1.17, 4.3.1.19). Catalysed by L-serine dehydratase: SVTN_26475, SVTN_37060; threonine dehydratase: SVTN_23990, SVTN_38375.

## Further reactions
- L-2,4-Diaminobutanoate => 1,3-Diaminopropane. L-2,4-Diaminobutanoate <=> 1,3-Diaminopropane + CO2 (R07650, EC 4.1.1.86). Catalysed by L-2,4-diaminobutyrate decarboxylase: SVTN_09685, SVTN_13760.
- Ectoine => 5-Hydroxyectoine. Ectoine + 2-Oxoglutarate + Oxygen <=> 5-Hydroxyectoine + Succinate + CO2 (R08050, EC 1.14.11.55). Catalysed by ectoine hydroxylase: SVTN_02540.
- L-Threonine <=> Glycine. L-Threonine <=> Glycine + Acetaldehyde (R00751, EC 4.1.2.48). Catalysed by threonine aldolase: SVTN_04985.
- Glycine => Glyoxylate. Glycine + H2O + Oxygen <=> Glyoxylate + Ammonia + Hydrogen peroxide (R00366, EC 1.4.3.3). Catalysed by D-amino-acid oxidase: SVTN_31495, SVTN_33545.
- Glycine <=> L-2-Amino-3-oxobutanoic acid. Acetyl-CoA + Glycine <=> CoA + L-2-Amino-3-oxobutanoic acid (R00371, EC 2.3.1.29). Catalysed by glycine C-acetyltransferase: SVTN_03030.
- Aminoacetone => Methylglyoxal. Aminoacetone + H2O + Oxygen <=> Methylglyoxal + Ammonia + Hydrogen peroxide (R02529, EC 1.4.3.21, 1.4.3.4). Catalysed by monoamine oxidase: SVTN_02205, SVTN_04560, SVTN_04605, SVTN_04610, SVTN_08520, SVTN_30075, SVTN_36630; primary-amine oxidase: SVTN_29490.
- Glycine <=> L-Allothreonine. L-Allothreonine <=> Glycine + Acetaldehyde (R06171, EC 4.1.2.48). Catalysed by threonine aldolase: SVTN_04985.
- L-Threonine => 2-Oxobutanoate. L-Threonine <=> 2-Oxobutanoate + Ammonia (R00996, EC 4.3.1.19). Catalysed by threonine dehydratase: SVTN_23990, SVTN_38375.
- L-Threonine => L-2-Amino-3-oxobutanoic acid. L-Threonine + NAD+ <=> L-2-Amino-3-oxobutanoic acid + NADH + H+ (R01465, EC 1.1.1.103). Catalysed by threonine 3-dehydrogenase: tdh (SVTN_03035).
- L-Serine <=> D-Serine (R00589, EC 5.1.1.10). Catalysed by amino-acid racemase: SVTN_14145.
- L-Serine => L-Cysteine. L-Serine + Hydrogen sulfide <=> L-Cysteine + H2O (R00891, EC 4.2.1.22). Catalysed by cystathionine beta-synthase: SVTN_15040.
- L-Serine => Phosphatidylserine. CDP-diacylglycerol + L-Serine <=> CMP + Phosphatidylserine (R01800, EC 2.7.8.8). Catalysed by CDP-diacylglycerol---serine O-phosphatidyltransferase: SVTN_30740.
- L-Serine => L-Tryptophan. L-Serine + Indoleglycerol phosphate <=> L-Tryptophan + D-Glyceraldehyde 3-phosphate + H2O (R02722, EC 4.2.1.20). Catalysed by tryptophan synthase alpha chain: SVTN_09870; tryptophan synthase beta chain: SVTN_09875.
- D-Glycerate => 2-Phospho-D-glycerate. D-Glycerate + ATP <=> 2-Phospho-D-glycerate + ADP (R08572, EC 2.7.1.165). Catalysed by glycerate 2-kinase: SVTN_30730.
- 2-Phospho-D-glycerate <=> 3-Phospho-D-glycerate (R01518, EC 5.4.2.11). Catalysed by 2,3-bisphosphoglycerate-dependent phosphoglycerate mutase: SVTN_20675.

This pathway is Glycine, serine and threonine metabolism - Streptomyces vietnamensis.
KEGG pathway svt00260
Class: Metabolism > Amino acid metabolism

## Modules complete in this genome
- Serine biosynthesis, glycerate-3P => serine (M00020)
- Ectoine biosynthesis, aspartate => ectoine (M00033)
- Cysteine biosynthesis, homocysteine + serine => cysteine (M00338)
- Threonine biosynthesis, aspartate => homoserine => threonine (M00018)
- Betaine biosynthesis, choline => betaine (M00555)
- Glycine cleavage system (M00621)
